Pathway: Efferocytosis - Paracoccus jeotgali
KEGG pathway paru04148
Organism: Paracoccus jeotgali (Prokaryotes > Bacteria > Alphaproteobacteria > Paracoccus)
Projected from a reference pathway through KEGG orthologs, so not all of it need apply to this organism.
Class: Cellular Processes > Transport and catabolism

Genes:
rocF (CYR75_10730): arginase [K01476; EC 3.5.3.1]
rocF (CYR75_15490): arginase [K01476; EC 3.5.3.1]
CYR75_12235: ornithine decarboxylase [K01581; EC 4.1.1.17]
petA (CYR75_09660): ubiquinol-cytochrome c reductase iron-sulfur subunit [K00411; EC 7.1.1.8]
